# Solute transport > carrier-mediated transport > MFS superfamily > SP family > monosaccharide transporter (ERD6)

Organism: Physcomitrium patens
Source: MapMan bin assignment (PLAZA 5.0)

Genes assigned to this bin (3):
- LOC112285479 (sugar transporter ERD6-like 4)
- LOC112276848 (sugar transporter ERD6-like 4)
- LOC112273556 (sugar transporter ERD6-like 6)

Identifier: 24.2.2.1.5
Parent bin: Solute transport > carrier-mediated transport > MFS superfamily > SP family
